Glycine, serine and threonine metabolism - Guptibacillus hwajinpoensis
KEGG pathway phj00260
Organism: Guptibacillus hwajinpoensis (Prokaryotes > Bacteria > Bacilli > Guptibacillus)
Projected from a reference pathway through KEGG orthologs, so not all of it need apply to this organism.
Class: Metabolism > Amino acid metabolism

[Threonine biosynthesis, aspartate => homoserine => threonine (module M00018, complete in this genome)]
(1) L-Aspartate => 4-Phospho-L-aspartate. ATP + L-Aspartate <=> ADP + 4-Phospho-L-aspartate (R00480, EC 2.7.2.4). Catalysed by aspartate kinase: LC071_05275, dapG (LC071_22115).
(2) 4-Phospho-L-aspartate => L-Aspartate 4-semialdehyde. L-Aspartate 4-semialdehyde + Orthophosphate + NADP+ <=> 4-Phospho-L-aspartate + NADPH + H+ (R02291, EC 1.2.1.11). Catalysed by aspartate-semialdehyde dehydrogenase: asd (LC071_22110).
(3) L-Aspartate 4-semialdehyde <=> L-Homoserine. L-Homoserine + NAD+ <=> L-Aspartate 4-semialdehyde + NADH + H+ (R01773, EC 1.1.1.3). Catalysed by homoserine dehydrogenase: LC071_17455, LC071_21560. Alternatively: L-Homoserine + NADP+ <=> L-Aspartate 4-semialdehyde + NADPH + H+ (R01775, EC 1.1.1.3). Catalysed by homoserine dehydrogenase: LC071_17455, LC071_21560.
(4) L-Homoserine => O-Phospho-L-homoserine. ATP + L-Homoserine <=> ADP + O-Phospho-L-homoserine (R01771, EC 2.7.1.39). Catalysed by homoserine kinase: thrB (LC071_21570).
(5) O-Phospho-L-homoserine => L-Threonine. O-Phospho-L-homoserine + H2O <=> L-Threonine + Orthophosphate (R01466, EC 4.2.3.1). Catalysed by threonine synthase: LC071_19340, thrC (LC071_21565).

[Betaine biosynthesis, choline => betaine (module M00555, complete in this genome)]
(1) Choline => Betaine aldehyde. Choline + Acceptor <=> Betaine aldehyde + Reduced acceptor (R01025, EC 1.1.99.1). Catalysed by choline dehydrogenase: betA (LC071_06680).
(2) Betaine aldehyde => Betaine. Betaine aldehyde + NAD+ + H2O <=> Betaine + NADH + 2 H+ (R02565, EC 1.2.1.8). Catalysed by betaine-aldehyde dehydrogenase: betB (LC071_06685). Alternatively: Betaine aldehyde + NADP+ + H2O <=> Betaine + NADPH + 2 H+ (R02566, EC 1.2.1.8). Catalysed by betaine-aldehyde dehydrogenase: betB.

[Glycine cleavage system (module M00621, complete in this genome)]
(1) Glycine + Lipoylprotein <=> [Protein]-S8-aminomethyldihydrolipoyllysine + CO2 (R03425, EC 1.4.4.2). Catalysed by glycine cleavage system P protein (glycine dehydrogenase) subunit 1: gcvPA (LC071_03735); glycine cleavage system P protein (glycine dehydrogenase) subunit 2: gcvPB (LC071_03730).
(2) [Protein]-S8-aminomethyldihydrolipoyllysine + Tetrahydrofolate <=> Dihydrolipoylprotein + 5,10-Methylenetetrahydrofolate + Ammonia (R04125, EC 2.1.2.10). Catalysed by glycine cleavage system T protein (aminomethyltransferase): gcvT (LC071_03740).
(3) Dihydrolipoylprotein => Lipoylprotein. Dihydrolipoylprotein + NAD+ <=> Lipoylprotein + NADH + H+ (R03815, EC 1.8.1.4). Catalysed by dihydrolipoyl dehydrogenase: lpdA (LC071_03515), LC071_15245, lpdA (LC071_21150).
(4) From the substrate of step 2: Glycine + Tetrahydrofolate => Ammonia + 5,10-Methylenetetrahydrofolate. Glycine + Tetrahydrofolate + NAD+ <=> 5,10-Methylenetetrahydrofolate + Ammonia + CO2 + NADH + H+ (R01221, EC 1.4.1.27). Catalysed by glycine cleavage system P protein (glycine dehydrogenase) subunit 1: gcvPA; glycine cleavage system P protein (glycine dehydrogenase) subunit 2: gcvPB; dihydrolipoyl dehydrogenase: lpdA, LC071_15245; glycine cleavage system T protein (aminomethyltransferase): gcvT; glycine cleavage system H protein: gcvH (LC071_07320).

[Serine biosynthesis, glycerate-3P => serine (module M00020, partly present)]
(1) 3-Phospho-D-glycerate <=> 3-Phosphonooxypyruvate. 3-Phospho-D-glycerate + NAD+ <=> 3-Phosphonooxypyruvate + NADH + H+ (R01513, EC 1.1.1.95). Catalysed by D-3-phosphoglycerate dehydrogenase / 2-oxoglutarate reductase: serA (LC071_02790).
(2) 3-Phosphonooxypyruvate <=> O-Phospho-L-serine. O-Phospho-L-serine + 2-Oxoglutarate <=> 3-Phosphonooxypyruvate + L-Glutamate (R04173, EC 2.6.1.52). Catalysed by phosphoserine aminotransferase: serC (LC071_14970).
(3) O-Phospho-L-serine => L-Serine. Reaction R00582. No gene is listed for this step.

[Further reactions]
  L-Aspartate 4-semialdehyde => L-2,4-Diaminobutanoate. L-Glutamate + L-Aspartate 4-semialdehyde <=> 2-Oxoglutarate + L-2,4-Diaminobutanoate (R06977, EC 2.6.1.76). Catalysed by diaminobutyrate-2-oxoglutarate transaminase: LC071_01195.
  Glycine <=> L-Serine. 5,10-Methylenetetrahydrofolate + Glycine + H2O <=> Tetrahydrofolate + L-Serine (R00945, EC 2.1.2.1). Catalysed by glycine hydroxymethyltransferase: glyA (LC071_10430).
  L-Serine => Pyruvate. L-Serine <=> Pyruvate + Ammonia (R00220, EC 4.3.1.17, 4.3.1.19). Catalysed by L-serine dehydratase: sdaAB (LC071_21815), sdaAA (LC071_21820); threonine dehydratase: ilvA (LC071_01090), ilvA (LC071_07230), eutB (LC071_17415).
  Ectoine => N(alpha)-Acetyl-L-2,4-diaminobutyrate. Ectoine + H2O <=> N(alpha)-Acetyl-L-2,4-diaminobutyrate (R09800, EC 3.5.4.44). Catalysed by ectoine hydrolase: LC071_17435.
  Betaine => N,N-Dimethylglycine. Betaine + L-Homocysteine <=> N,N-Dimethylglycine + L-Methionine (R02821, EC 2.1.1.5). Catalysed by betaine-homocysteine S-methyltransferase: LC071_01415.
  L-Cystathionine <=> L-Cysteine. L-Cystathionine + H2O <=> L-Cysteine + Ammonia + 2-Oxobutanoate (R01001, EC 4.4.1.1). Catalysed by cystathionine gamma-lyase / homocysteine desulfhydrase: LC071_04670.
  L-2,4-Diaminobutanoate => 1,3-Diaminopropane. L-2,4-Diaminobutanoate <=> 1,3-Diaminopropane + CO2 (R07650, EC 4.1.1.86). Catalysed by L-2,4-diaminobutyrate decarboxylase: LC071_01200.
  5-Hydroxyectoine <=> (2S,3S)-2-Acetamido-3-hydroxy-4-aminobutyrate. 5-Hydroxyectoine + H2O <=> (2S,3S)-2-Acetamido-3-hydroxy-4-aminobutyrate (R13638, EC 3.5.4.44). Catalysed by ectoine hydrolase: LC071_17435.
  L-Threonine <=> Glycine. L-Threonine <=> Glycine + Acetaldehyde (R00751, EC 4.1.2.48). Catalysed by threonine aldolase: ltaE (LC071_18240).
  Glycine <=> L-2-Amino-3-oxobutanoic acid. Acetyl-CoA + Glycine <=> CoA + L-2-Amino-3-oxobutanoic acid (R00371, EC 2.3.1.29). Catalysed by glycine C-acetyltransferase: LC071_22250.
  Aminoacetone => Methylglyoxal. Aminoacetone + H2O + Oxygen <=> Methylglyoxal + Ammonia + Hydrogen peroxide (R02529, EC 1.4.3.4). Catalysed by monoamine oxidase: LC071_17595.
  Glycine <=> L-Allothreonine. L-Allothreonine <=> Glycine + Acetaldehyde (R06171, EC 4.1.2.48). Catalysed by threonine aldolase: ltaE.
  L-Threonine => 2-Oxobutanoate. L-Threonine <=> 2-Oxobutanoate + Ammonia (R00996, EC 4.3.1.19). Catalysed by threonine dehydratase: ilvA, eutB.
  L-Threonine => L-2-Amino-3-oxobutanoic acid. L-Threonine + NAD+ <=> L-2-Amino-3-oxobutanoic acid + NADH + H+ (R01465, EC 1.1.1.103). Catalysed by threonine 3-dehydrogenase: tdh (LC071_22245).
  D-Serine <=> Pyruvate. D-Serine <=> Pyruvate + Ammonia (R00221, EC 4.3.1.18). Catalysed by D-serine dehydratase: LC071_10115.
  L-Serine => L-Tryptophan. L-Serine + Indoleglycerol phosphate <=> L-Tryptophan + D-Glyceraldehyde 3-phosphate + H2O (R02722, EC 4.2.1.20). Catalysed by tryptophan synthase beta chain: trpB (LC071_02535).
  D-Glycerate => 2-Phospho-D-glycerate. D-Glycerate + ATP <=> 2-Phospho-D-glycerate + ADP (R08572, EC 2.7.1.165). Catalysed by glycerate 2-kinase: LC071_07610, LC071_08560, LC071_17005.
  2-Phospho-D-glycerate <=> 3-Phospho-D-glycerate (R01518, EC 5.4.2.11, 5.4.2.12). Catalysed by 2,3-bisphosphoglycerate-dependent phosphoglycerate mutase: LC071_08890, LC071_15310; 2,3-bisphosphoglycerate-independent phosphoglycerate mutase: gpmI (LC071_08040).

[Modules complete in this genome]
  Threonine biosynthesis, aspartate => homoserine => threonine (M00018)
  Betaine biosynthesis, choline => betaine (M00555)
  Glycine cleavage system (M00621)
